Glutathione biosynthesis in Urocolius indicus

Class: Sulfur metabolism. Proteins placed by automatic annotation (unreviewed entries).

Sub-pathway: glutathione from L-cysteine and L-glutamate
Step 1 of 2: glutamate--cysteine ligase (EC 6.3.2.2). Genes: Gclc (UROIND_R07696, A0A852LBC0)
  L-cysteine + L-glutamate + ATP = gamma-L-glutamyl-L-cysteine + ADP + phosphate + H(+) [RHEA:13285]

Not placed at a step:
Other members. Genes: Gclm (UROIND_R07834, A0A852KAN8)
